Glycine cleavage in Couchioplanes caeruleus TL65

Genome GCF_023499255.1 (Actinomycetota); 5 of 5 orthologous groups present.

- GcvP1, Glycine cleavage system protein P (pyridoxal-binding), N-terminal domain (COG0403; EC 1.4.4.2): COUCH_RS21275 (WP_249606928.1, 934 aa)
  N(6)-[(R)-lipoyl]-L-lysyl-[glycine-cleavage complex H protein] + glycine + H(+) = N(6)-[(R)-S(8)-aminomethyldihydrolipoyl]-L-lysyl-[glycine-cleavage complex H protein] + CO2
- GcvP2, Glycine cleavage system protein P (pyridoxal-binding), C-terminal domain (COG1003; EC 1.4.4.2): COUCH_RS21275 (WP_249606928.1, 934 aa)
  N(6)-[(R)-lipoyl]-L-lysyl-[glycine-cleavage complex H protein] + glycine + H(+) = N(6)-[(R)-S(8)-aminomethyldihydrolipoyl]-L-lysyl-[glycine-cleavage complex H protein] + CO2
- GcvT, Glycine cleavage system protein T (aminomethyltransferase) (COG0404; EC 2.1.2.10): COUCH_RS30385 (WP_249608629.1, 367 aa)
  N(6)-[(R)-S(8)-aminomethyldihydrolipoyl]-L-lysyl-[protein] + (6S)-5,6,7,8-tetrahydrofolate = N(6)-[(R)-dihydrolipoyl]-L-lysyl-[protein] + (6R)-5,10-methylene-5,6,7,8-tetrahydrofolate + NH4(+)
- GcvH, Glycine cleavage system protein H (lipoate-binding) (COG0509): COUCH_RS21410 (WP_249606953.1, 126 aa)
- Lpd, Dihydrolipoyl dehydrogenase (COG1249; EC 1.8.1.4): COUCH_RS04555 (WP_249610839.1, 466 aa), COUCH_RS16175 (WP_249612908.1, 705 aa), COUCH_RS17380 (WP_249613135.1, 469 aa), COUCH_RS26680 (WP_249607951.1, 457 aa), COUCH_RS30400 (WP_249608632.1, 461 aa), COUCH_RS32875 (WP_249609064.1, 460 aa)
  N(6)-[(R)-dihydrolipoyl]-L-lysyl-[protein] + NAD(+) = N(6)-[(R)-lipoyl]-L-lysyl-[protein] + NADH + H(+)
